# DNA damage response > DNA repair polymerase activities > DNA polymerase eta (POLH)

Organism: Erigeron canadensis
Source: MapMan bin assignment (PLAZA 5.0)

Genes assigned to this bin (1):
- ECA238G0584

Identifier: 14.2.1
Parent bin: DNA damage response > DNA repair polymerase activities
